AGORA2 Atopobium vaginae PB189 T1 4: Starch and sucrose metabolism
Organism: Atopobium vaginae PB189 T1 4
7 reactions and 6 genes.

1. Amylomaltase (maltotriose) (AMALT1), EC 2.4.1.25
   Maltose + maltotriose → D-glucose + Maltotetraose  (cytosol)
   Genes: HMPREF9248_RS02205

2. Amylomaltase (maltotetraose) (AMALT2), EC 2.4.1.25
   Maltose + Maltotetraose → D-glucose + maltopentaose  (cytosol)
   Genes: HMPREF9248_RS02205

3. Amylomaltase (maltopentaose) (AMALT3), EC 2.4.1.25
   Maltose + maltopentaose → D-glucose + Maltohexaose  (cytosol)
   Genes: HMPREF9248_RS02205

4. Amylomaltase (maltohexaose) (AMALT4), EC 2.4.1.25
   Maltose + Maltohexaose → D-glucose + maltoheptaose  (cytosol)
   Genes: HMPREF9248_RS02205

5. glycogen synthase (ADPGlc) (GLCS1), EC 2.4.1.21
   ADP alpha-D-glucoside(2-) → ADP + Glycogen + H+  (cytosol)
   Genes: HMPREF9248_RS03775

6. glycogen phosphorylase (GLCP)
   Glycogen + phosphate → D-Glucose 1-phosphate  (cytosol)
   Genes: HMPREF9248_RS02215 or HMPREF9248_RS03760

7. maltose-6-phosphate hydrolase (MALT6PH), EC 3.2.1.122
   H2O + Maltose 6-phosphate → D-Glucose 6-phosphate + D-glucose  (cytosol)
   Genes: HMPREF9248_RS01170 or HMPREF9248_RS04820

Genes: HMPREF9248_RS02205, HMPREF9248_RS02215, HMPREF9248_RS03760, HMPREF9248_RS03775, HMPREF9248_RS01170, HMPREF9248_RS04820